Inositol phosphate metabolism - Cryptococcus neoformans var. grubii H99
KEGG pathway cng00562
Organism: Cryptococcus neoformans var. grubii H99 (Eukaryotes > Fungi > Basidiomycetes > Tremellomycetes)
Genes are placed on KEGG's reference pathway by orthology. The organism may not use every step.
Only part of this genome's gene assignments is listed here.
Class: Metabolism > Carbohydrate metabolism

Reactions:
1-Phosphatidyl-1D-myo-inositol 4-phosphate => 1-Phosphatidyl-D-myo-inositol 4,5-bisphosphate. ATP + 1-Phosphatidyl-1D-myo-inositol 4-phosphate <=> ADP + 1-Phosphatidyl-D-myo-inositol 4,5-bisphosphate (R03469, EC 2.7.1.68). Catalysed by 1-phosphatidylinositol-4-phosphate 5-kinase: CNAG_00388.
myo-Inositol <=> 2,4,6/3,5-Pentahydroxycyclohexanone. myo-Inositol + NAD+ <=> 2,4,6/3,5-Pentahydroxycyclohexanone + NADH + H+ (R01183, EC 1.1.1.18). Catalysed by myo-inositol 2-dehydrogenase / D-chiro-inositol 1-dehydrogenase: CNAG_05320, CNAG_07626.
Glycerone phosphate => D-Glyceraldehyde 3-phosphate. D-Glyceraldehyde 3-phosphate <=> Glycerone phosphate (R01015, EC 5.3.1.1). Catalysed by triosephosphate isomerase (TIM): CNAG_02035.
myo-Inositol => D-Glucuronate. myo-Inositol + Oxygen <=> D-Glucuronate + H2O (R01184, EC 1.13.99.1). Catalysed by inositol oxygenase: CNAG_06623.
myo-Inositol => 1-Phosphatidyl-D-myo-inositol. CDP-diacylglycerol + myo-Inositol <=> CMP + 1-Phosphatidyl-D-myo-inositol (R01802, EC 2.7.8.11). Catalysed by CDP-diacylglycerol--inositol 3-phosphatidyltransferase: CNAG_05384.
1-Phosphatidyl-D-myo-inositol 4,5-bisphosphate => 1-Phosphatidyl-1D-myo-inositol 4-phosphate. 1-Phosphatidyl-D-myo-inositol 4,5-bisphosphate + H2O <=> 1-Phosphatidyl-1D-myo-inositol 4-phosphate + Orthophosphate (R04404, EC 3.1.3.36). Catalysed by synaptojanin: CNAG_01532.
1-Phosphatidyl-1D-myo-inositol 3-phosphate => 1-Phosphatidyl-1D-myo-inositol 3,5-bisphosphate. ATP + 1-Phosphatidyl-1D-myo-inositol 3-phosphate <=> ADP + 1-Phosphatidyl-1D-myo-inositol 3,5-bisphosphate (R05802, EC 2.7.1.150). Catalysed by 1-phosphatidylinositol-3-phosphate 5-kinase: CNAG_01209.
1-Phosphatidyl-1D-myo-inositol 3,5-bisphosphate => 1-Phosphatidyl-1D-myo-inositol 5-phosphate. 1-Phosphatidyl-1D-myo-inositol 3,5-bisphosphate + H2O <=> 1-Phosphatidyl-1D-myo-inositol 5-phosphate + Orthophosphate (R10928, EC 3.1.3.95). Catalysed by myotubularin-related protein 6/7/8: CNAG_00390.
Phosphatidylinositol-3,4,5-trisphosphate => 1-Phosphatidyl-1D-myo-inositol 3,4-bisphosphate. Phosphatidylinositol-3,4,5-trisphosphate + H2O <=> 1-Phosphatidyl-1D-myo-inositol 3,4-bisphosphate + Orthophosphate (R09827, EC 3.1.3.36). Catalysed by synaptojanin: CNAG_01532.
1-Phosphatidyl-1D-myo-inositol 4-phosphate => 1-Phosphatidyl-D-myo-inositol. 1-Phosphatidyl-1D-myo-inositol 4-phosphate + H2O <=> 1-Phosphatidyl-D-myo-inositol + Orthophosphate (R11680, EC 3.1.3.-). Catalysed by phosphatidylinositol 4-phosphatase: CNAG_06065.
Phytic acid => 1-Diphosinositol pentakisphosphate. ATP + Phytic acid <=> ADP + 1-Diphosinositol pentakisphosphate (R05799, EC 2.7.4.24). Catalysed by inositol-hexakisphosphate/diphosphoinositol-pentakisphosphate 1-kinase: CNAG_02161.
5-PP-InsP5 => 1D-myo-Inositol 1,5-bis(diphosphate) 2,3,4,6-tetrakisphosphate. ATP + 5-PP-InsP5 <=> ADP + 1D-myo-Inositol 1,5-bis(diphosphate) 2,3,4,6-tetrakisphosphate (R08964, EC 2.7.4.24). Catalysed by inositol-hexakisphosphate/diphosphoinositol-pentakisphosphate 1-kinase: CNAG_02161.
1D-chiro-Inositol <=> 1-Keto-D-chiro-inositol. 1D-chiro-Inositol + NAD+ <=> 1-Keto-D-chiro-inositol + NADH + H+ (R09951, EC 1.1.1.369). Catalysed by myo-inositol 2-dehydrogenase / D-chiro-inositol 1-dehydrogenase: CNAG_05320, CNAG_07626.
